EMBL GEMs Hyphomonas oceanitis SCH89: Xylan Metabolism
Organism: Hyphomonas oceanitis SCH89
4 reactions and 3 genes.
The model file names no subsystems; reactions are grouped by the subsystem or pathway that their identifiers have in BiGG, VMH, KEGG or MetaCyc, so a group may be only a fragment of its pathway.

1. Xylanase (endo-acting) (extracellular) (XYL2e)
   H2O + Xylan (12 backbone units, 3 glcur side chain) => Xylan (4 backbone units, 1 glcur side chain) + Xylan (8 backbone units, 2 glcur side chain)  (extracellular space)
   Genes: WP_035541039.1

2. Xylanase (endo-acting) (extracellular) (XYLe)
   H2O + Xylan (8 backbone units, 2 glcur side chain) => 2 Xylan (4 backbone units, 1 glcur side chain)  (extracellular space)
   Genes: WP_035541039.1

3. Exo-xylosidase (XYLOS2)
   2 H2O + Xylotriose <=> 3 D-Xylose  (cytosol)
   Genes: WP_051625051.1 or WP_084146356.1

4. Exo-xylosidase (XYLOS3)
   H2O + Xylobiose <=> 2 D-Xylose  (cytosol)
   Genes: WP_051625051.1 or WP_084146356.1